L-arginine biosynthesis in Geobacillus genomosp. 3

Class: Amino-acid biosynthesis. Proteins placed by automatic annotation (unreviewed entries).

Sub-pathway: N(2)-acetyl-L-ornithine from L-glutamate
Step 1 of 4: amino-acid N-acetyltransferase (EC 2.3.1.1); glutamate N-acetyltransferase (EC 2.3.1.35). Genes: argJ (M493_04050, S6A0G2)
  L-glutamate + acetyl-CoA = N-acetyl-L-glutamate + CoA + H(+) [RHEA:24292]
  N(2)-acetyl-L-ornithine + L-glutamate = N-acetyl-L-glutamate + L-ornithine [RHEA:15349]
Step 2 of 4: acetylglutamate kinase (EC 2.7.2.8). Genes: argB (M493_04055, S5Z2A5)
  N-acetyl-L-glutamate + ATP = N-acetyl-L-glutamyl 5-phosphate + ADP [RHEA:14629]
Step 3 of 4: N-acetyl-gamma-glutamyl-phosphate reductase (EC 1.2.1.38). Genes: argC (M493_04045, S5ZAD0)
  N-acetyl-L-glutamate 5-semialdehyde + phosphate + NADP(+) = N-acetyl-L-glutamyl 5-phosphate + NADPH + H(+) [RHEA:21588]
Step 4 of 4: acetylornithine transaminase (EC 2.6.1.11). Genes: argD (M493_04060, S5ZLA0)
  N(2)-acetyl-L-ornithine + 2-oxoglutarate = N-acetyl-L-glutamate 5-semialdehyde + L-glutamate [RHEA:18049]

Sub-pathway: carbamoyl phosphate from bicarbonate
Step 1 of 1: carbamoyl-phosphate synthase (glutamine-hydrolyzing) (EC 6.3.5.5). Genes: carA (M493_04065, S5YWN4), carA (M493_05810, S5ZBG5)
  hydrogencarbonate + L-glutamine + 2 ATP + H2O = carbamoyl phosphate + L-glutamate + 2 ADP + phosphate + 2 H(+) [RHEA:18633]
  L-glutamine + H2O = L-glutamate + NH4(+) [RHEA:15889]
Step 1 of 1: carbamoyl-phosphate synthase (glutamine-hydrolyzing) (EC 6.3.5.5); carbamoyl-phosphate synthase (ammonia) (EC 6.3.4.16). Genes: carB (M493_04070, S5ZAD5), carB (M493_05815, S6A112)
  hydrogencarbonate + L-glutamine + 2 ATP + H2O = carbamoyl phosphate + L-glutamate + 2 ADP + phosphate + 2 H(+) [RHEA:18633]
  hydrogencarbonate + NH4(+) + 2 ATP = carbamoyl phosphate + 2 ADP + phosphate + 2 H(+) [RHEA:18029]

Sub-pathway: L-arginine from L-ornithine and carbamoyl phosphate
Step 2 of 3: argininosuccinate synthase (EC 6.3.4.5). Genes: argG (M493_14295, S5ZRP4)
  L-citrulline + L-aspartate + ATP = 2-(N(omega)-L-arginino)succinate + AMP + diphosphate + H(+) [RHEA:10932]
Step 3 of 3: argininosuccinate lyase (EC 4.3.2.1). Genes: argH (M493_14290, S5Z8C7)
  2-(N(omega)-L-arginino)succinate = fumarate + L-arginine [RHEA:24020]

Not placed at a step:
Other members. Genes: argR (M493_12400, S5Z7C8)
